MapMan bin: Chromatin organisation > epigenetic state regulation > RNA-directed DNA methylation (RdDM) pathway > RNA polymerase-V branch > DDR DNA methylation accessory complex > component *(RDM1)
Species: Solanum tuberosum
Database: MapMan bin assignment (Mercator4 v7, UniTato)
Identifier: 11.5.1.2.2.3
Parent bin: Chromatin organisation > epigenetic state regulation > RNA-directed DNA methylation (RdDM) pathway > RNA polymerase-V branch > DDR DNA methylation accessory complex

Genes assigned to this bin (11):
- PGSC0003DMG400032269
- Soltu.DM.09G024790
- Soltu.DM.09G024860
- Soltu.DM.10G010670
- Soltu.DM.10G010770
- Soltu.DM.10G010780
- Soltu.DM.10G010790
- Soltu.DM.10G010820
- Soltu.DM.10G010840
- Soltu.DM.10G010860
- Sotub09g023670
